One subsystem of EMBL GEMs Taylorella asinigenitalis MCE3, a genome-scale metabolic model of Taylorella asinigenitalis MCE3: 25 reactions and 21 genes.
The model file names no subsystems; reactions are grouped by the subsystem or pathway that their identifiers have in BiGG, VMH, KEGG or MetaCyc, so a group may be only a fragment of its pathway.

- N-Acetyl-L-glutamate + ATP → N-Acetyl-L-glutamyl 5-phosphate + ADP in the cytosol. Acetylglutamate kinase (EC 2.7.2.8), encoded by WP_014112177.1.
- N-Acetyl-L-glutamate 5-semialdehyde + NADP+ + Phosphate ⇌ N-Acetyl-L-glutamyl 5-phosphate + H+ + NADPH in the cytosol. N-acetyl-g-glutamyl-phosphate reductase (EC 1.2.1.38), encoded by WP_014112179.1.
- H2O + L-Prolinylglycine → Glycine + L-Proline in the cytosol. Aminopeptidase (pro-gly), encoded by WP_014111221.1 or WP_014111255.1 or WP_014111305.1.
- FAD + L-Proline → 1-Pyrroline-5-carboxylate + FADH2 + H+ in the cytosol. Proline dehydrogenase (EC 1.5.99.8), encoded by WP_014111055.1.
- 1-Pyrroline-5-carboxylate + 2 H2O + NAD+ → L-Glutamate + H+ + NADH in the cytosol. 1-pyrroline-5-carboxylate dehydrogenase (EC 1.5.1.12), encoded by WP_014111055.1.
- N2-Acetyl-L-ornithine + 2-Oxoglutarate ⇌ N-Acetyl-L-glutamate 5-semialdehyde + L-Glutamate in the cytosol. Acetylornithine transaminase (EC 2.6.1.11), encoded by WP_014112178.1.
- L-Glutamate + 2-keto-4-methylthiobutyrate → 2-Oxoglutarate + L-Methionine in the cytosol. 2-keto-4-methylthiobutyrate transamination (EC 2.6.1.5, 2.6.1.57), encoded by WP_014111491.1 or WP_044978140.1.
- 4-Aminobutanoate + 2-Oxoglutarate → L-Glutamate + Succinic semialdehyde in the cytosol. 4-aminobutyrate transaminase (EC 2.6.1.19), encoded by WP_014111712.1 or WP_014112178.1.
- H2O + NAD+ + Succinic semialdehyde → 2 H+ + NADH + Succinate in the cytosol. Succinate-semialdehyde dehydrogenase (NAD) (EC 1.2.1.24), encoded by WP_014111680.1.
- H2O + NADP+ + Succinic semialdehyde → 2 H+ + NADPH + Succinate in the cytosol. Succinate-semialdehyde dehydrogenase (NADP) (EC 1.2.1.79), encoded by WP_014111680.1.
- 2-Oxoglutarate + Ornithine → L-Glutamate + L-Glutamate 5-semialdehyde in the cytosol. Ornithine transaminase (EC 2.6.1.13), encoded by WP_014112178.1.
- L-Glutamate 5-semialdehyde → 1-Pyrroline-5-carboxylate + H+ + H2O in the cytosol. L-glutamate 5-semialdehyde dehydratase (spontaneous), spontaneous (no gene).
- 1-Pyrroline-5-carboxylate + 2 H+ + NADPH → NADP+ + L-Proline in the cytosol. Pyrroline-5-carboxylate reductase (EC 1.5.1.2), encoded by WP_014111578.1.
- 2-Oxoglutarate + Putrescine → 4-Aminobutanal + L-Glutamate in the cytosol. Putrescine Transaminase (EC 2.6.1.82), no gene assigned.
- 2 ATP + L-Glutamine + H2O + Bicarbonate → 2 ADP + Carbamoyl phosphate + L-Glutamate + 2 H+ + Phosphate in the cytosol. Carbamoyl-phosphate synthase (glutamine-hydrolysing) (EC 6.3.5.5), encoded by WP_014111864.1 or WP_014111865.1 or (WP_014111864.1 and WP_014111865.1).
- Carbamoyl phosphate + Ornithine ⇌ L-Citrulline + H+ + Phosphate in the cytosol. Ornithine carbamoyltransferase (EC 2.1.3.3), encoded by WP_014111589.1.
- L-Aspartate + ATP + L-Citrulline → AMP + N(omega)-(L-Arginino)succinate + H+ + Diphosphate in the cytosol. Argininosuccinate synthase (EC 6.3.4.5), encoded by WP_014111590.1.
- N(omega)-(L-Arginino)succinate ⇌ L-Arginine + Fumarate in the cytosol. Argininosuccinate lyase (EC 4.3.2.1), encoded by WP_014111498.1.
- L-Arginine + H+ → Agmatine + CO2 in the cytosol. Arginine decarboxylase (EC 4.1.1.19), encoded by WP_014112054.1.
- Agmatine + H2O → Putrescine + Urea in the cytosol. Agmatinase (EC 3.5.3.11), encoded by WP_014112182.1.
- 5-Methylthio-D-ribose + ATP → ADP + H+ + 5-Methylthio-5-deoxy-D-ribose 1-phosphate in the cytosol. 5-methylthioribose kinase (EC 2.7.1.100), no gene assigned.
- 5-Methylthio-5-deoxy-D-ribose 1-phosphate ⇌ 5-Methylthio-5-deoxy-D-ribulose 1-phosphate in the cytosol. 5-methylthioribose-1-phosphate isomerase (EC 5.3.1.23), no gene assigned.
- 5-Methylthio-5-deoxy-D-ribulose 1-phosphate → H2O + 2,3-diketo-5-methylthio-1-phosphopentane in the cytosol. 5-Methylthio-5-deoxy-D-ribulose 1-phosphate dehydratase (EC 4.2.1.109), no gene assigned.
- H2O + O2 + 2,3-diketo-5-methylthio-1-phosphopentane → Formate + 2 H+ + Phosphate + 2-keto-4-methylthiobutyrate in the cytosol. 2,3-diketo-5-methylthio-1-phosphopentane degradation reaction, no gene assigned.
- Ornithine → Ammonium + L-Proline in the cytosol. Ornithine cyclodeaminase (EC 4.3.1.12), encoded by WP_014111560.1 or WP_014111710.1.

Subsystem: Arginine and proline metabolism